# Solute transport > carrier-mediated transport > MPC pyruvate carrier complex > component MPC1

Organism: Digitaria exilis
Source: MapMan bin assignment (PLAZA 5.0)

Genes assigned to this bin (2):
- Dexi6A01G0013100
- Dexi6B01G0011300

Identifier: 24.2.22.1
Parent bin: Solute transport > carrier-mediated transport > MPC pyruvate carrier complex
